Organism: Sediminihaliea albiluteola. Proteins placed by automatic annotation (unreviewed entries).

Sub-pathway: dUMP from dCTP (dUTP route)
Step 1 of 2: dCTP deaminase (EC 3.5.4.13). Genes: dcd (H2508_06740, A0A7W2TVR6)
  dCTP + H2O + H(+) = dUTP + NH4(+) [RHEA:22680]

Pathway: dUMP biosynthesis (pyrimidine metabolism) in Sediminihaliea albiluteola.
